Organism: Cryptococcus neoformans H99. Proteins placed by automatic annotation (unreviewed entries).

Sub-pathway: malonyl-CoA from acetyl-CoA
Step 1 of 1: biotin carboxylase (EC 6.3.4.14); acetyl-CoA carboxylase (EC 6.4.1.2). Genes: CNAG_05759 (J9VTZ1)
  N(6)-biotinyl-L-lysyl-[protein] + hydrogencarbonate + ATP = N(6)-carboxybiotinyl-L-lysyl-[protein] + ADP + phosphate + H(+) [RHEA:13501]
  hydrogencarbonate + acetyl-CoA + ATP = malonyl-CoA + ADP + phosphate + H(+) [RHEA:11308]

Pathway: malonyl-CoA biosynthesis (lipid metabolism) in Cryptococcus neoformans H99.
